Pathway: Aminoacyl-tRNA biosynthesis - Bacillus wiedmannii
KEGG pathway bwd00970
Organism: Bacillus wiedmannii (Prokaryotes > Bacteria > Bacilli > Bacillus)
Genes are placed on KEGG's reference pathway by orthology. The organism may not use every step.
Class: Genetic Information Processing > Translation

[Reactions]
  L-Tyrosine => L-Tyrosyl-tRNA(Tyr). ATP + L-Tyrosine + tRNA(Tyr) <=> AMP + Diphosphate + L-Tyrosyl-tRNA(Tyr) (R02918, EC 6.1.1.1). Catalysed by tyrosyl-tRNA synthetase: CT694_24900, CT694_27120.
  L-Alanine => L-Alanyl-tRNA. ATP + L-Alanine + tRNA(Ala) <=> AMP + Diphosphate + L-Alanyl-tRNA (R03038, EC 6.1.1.7). Catalysed by alanyl-tRNA synthetase: CT694_19265, CT694_23565, CT694_33815.
  L-Arginine => L-Arginyl-tRNA(Arg). ATP + L-Arginine + tRNA(Arg) <=> AMP + Diphosphate + L-Arginyl-tRNA(Arg) (R03646, EC 6.1.1.19). Catalysed by arginyl-tRNA synthetase: CT694_11655, CT694_28830.
  L-Aspartate => L-Aspartyl-tRNA(Asn). ATP + L-Aspartate + tRNA(Asn) <=> AMP + Diphosphate + L-Aspartyl-tRNA(Asn) (R03647, EC 6.1.1.23). Catalysed by nondiscriminating aspartyl-tRNA synthetase: CT694_11700.
  L-Asparagine => L-Asparaginyl-tRNA(Asn). ATP + L-Asparagine + tRNA(Asn) <=> AMP + Diphosphate + L-Asparaginyl-tRNA(Asn) (R03648, EC 6.1.1.22). Catalysed by asparaginyl-tRNA synthetase: CT694_24360.
  L-Asparaginyl-tRNA(Asn) => L-Aspartyl-tRNA(Asn). L-Asparaginyl-tRNA(Asn) + L-Glutamate + Orthophosphate + ADP <=> L-Aspartyl-tRNA(Asn) + L-Glutamine + ATP + H2O (R04212, EC 6.3.5.6). Catalysed by aspartyl-tRNA(Asn)/glutamyl-tRNA(Gln) amidotransferase subunit A: gatA (CT694_01935); aspartyl-tRNA(Asn)/glutamyl-tRNA(Gln) amidotransferase subunit B: CT694_01940; aspartyl-tRNA(Asn)/glutamyl-tRNA(Gln) amidotransferase subunit C: CT694_01930.
  L-Cysteine => L-Cysteinyl-tRNA(Cys). ATP + L-Cysteine + tRNA(Cys) <=> AMP + Diphosphate + L-Cysteinyl-tRNA(Cys) (R03650, EC 6.1.1.16). Catalysed by cysteinyl-tRNA synthetase: cysS (CT694_00575).
  L-Glutamate => L-Glutamyl-tRNA(Gln). ATP + L-Glutamate + tRNA(Gln) <=> AMP + Diphosphate + L-Glutamyl-tRNA(Gln) (R03651, EC 6.1.1.24). Catalysed by nondiscriminating glutamyl-tRNA synthetase: CT694_00565.
  Glutaminyl-tRNA => L-Glutamyl-tRNA(Gln). Glutaminyl-tRNA + L-Glutamate + Orthophosphate + ADP <=> L-Glutamyl-tRNA(Gln) + L-Glutamine + ATP + H2O (R03905, EC 6.3.5.7). Catalysed by aspartyl-tRNA(Asn)/glutamyl-tRNA(Gln) amidotransferase subunit A: gatA; aspartyl-tRNA(Asn)/glutamyl-tRNA(Gln) amidotransferase subunit B: CT694_01940; aspartyl-tRNA(Asn)/glutamyl-tRNA(Gln) amidotransferase subunit C: CT694_01930.
  Glycine => Glycyl-tRNA(Gly). ATP + Glycine + tRNA(Gly) <=> AMP + Diphosphate + Glycyl-tRNA(Gly) (R03654, EC 6.1.1.14). Catalysed by glycyl-tRNA synthetase: CT694_26295.
  L-Histidine => L-Histidyl-tRNA(His). ATP + L-Histidine + tRNA(His) <=> AMP + Diphosphate + L-Histidyl-tRNA(His) (R03655, EC 6.1.1.21). Catalysed by histidyl-tRNA synthetase: CT694_17635, CT694_23645.
  L-Isoleucine => L-Isoleucyl-tRNA(Ile). ATP + L-Isoleucine + tRNA(Ile) <=> AMP + Diphosphate + L-Isoleucyl-tRNA(Ile) (R03656, EC 6.1.1.5). Catalysed by isoleucyl-tRNA synthetase: CT694_11670, CT694_20955.
  L-Leucine => L-Leucyl-tRNA. ATP + L-Leucine + tRNA(Leu) <=> AMP + Diphosphate + L-Leucyl-tRNA (R03657, EC 6.1.1.4). Catalysed by leucyl-tRNA synthetase: CT694_25355.
  L-Lysine => L-Lysyl-tRNA. ATP + L-Lysine + tRNA(Lys) <=> AMP + Diphosphate + L-Lysyl-tRNA (R03658, EC 6.1.1.6). Catalysed by lysyl-tRNA synthetase, class I: CT694_13660; lysyl-tRNA synthetase, class II: lysS (CT694_00440).
  L-Methionine => L-Methionyl-tRNA. ATP + L-Methionine + tRNA(Met) <=> AMP + Diphosphate + L-Methionyl-tRNA (R03659, EC 6.1.1.10). Catalysed by methionyl-tRNA synthetase: CT694_00230, CT694_26945, CT694_30405.
  L-Methionyl-tRNA + 10-Formyltetrahydrofolate <=> Tetrahydrofolate + N-Formylmethionyl-tRNA (R03940, EC 2.1.2.9). Catalysed by methionyl-tRNA formyltransferase: CT694_20805.
  L-Phenylalanine => L-Phenylalanyl-tRNA(Phe). ATP + L-Phenylalanine + tRNA(Phe) <=> AMP + Diphosphate + L-Phenylalanyl-tRNA(Phe) (R03660, EC 6.1.1.20). Catalysed by phenylalanyl-tRNA synthetase alpha chain: CT694_24370; phenylalanyl-tRNA synthetase beta chain: CT694_24365.
  L-Proline => L-Prolyl-tRNA(Pro). ATP + L-Proline + tRNA(Pro) <=> AMP + Diphosphate + L-Prolyl-tRNA(Pro) (R03661, EC 6.1.1.15). Catalysed by prolyl-tRNA synthetase: CT694_02360, CT694_20565.
  L-Serine => L-Seryl-tRNA(Ser). ATP + L-Serine + tRNA(Ser) <=> AMP + Diphosphate + L-Seryl-tRNA(Ser) (R03662, EC 6.1.1.11). Catalysed by seryl-tRNA synthetase: CT694_00085.
  L-Threonine => L-Threonyl-tRNA(Thr). ATP + L-Threonine + tRNA(Thr) <=> AMP + Diphosphate + L-Threonyl-tRNA(Thr) (R03663, EC 6.1.1.3). Catalysed by threonyl-tRNA synthetase: CT694_12575, CT694_24445.
  L-Tryptophan => L-Tryptophanyl-tRNA(Trp). ATP + L-Tryptophan + tRNA(Trp) <=> AMP + Diphosphate + L-Tryptophanyl-tRNA(Trp) (R03664, EC 6.1.1.2). Catalysed by tryptophanyl-tRNA synthetase: trpS (CT694_06420), CT694_17755.
  L-Valine => L-Valyl-tRNA(Val). ATP + L-Valine + tRNA(Val) <=> AMP + Diphosphate + L-Valyl-tRNA(Val) (R03665, EC 6.1.1.9). Catalysed by valyl-tRNA synthetase: CT694_23905.
  L-Aspartate => L-Aspartyl-tRNA(Asp). tRNA(Asp) + L-Aspartate + ATP <=> L-Aspartyl-tRNA(Asp) + Diphosphate + AMP (R05577, EC 6.1.1.12, 6.1.1.23). Catalysed by aspartyl-tRNA synthetase: CT694_23640; nondiscriminating aspartyl-tRNA synthetase: CT694_11700.
  L-Glutamate => L-Glutamyl-tRNA(Glu). tRNA(Glu) + L-Glutamate + ATP <=> L-Glutamyl-tRNA(Glu) + Diphosphate + AMP (R05578, EC 6.1.1.24). Catalysed by nondiscriminating glutamyl-tRNA synthetase: CT694_00565.
  L-Serine => L-Seryl-tRNA(Sec). ATP + L-Serine + tRNA(Sec) <=> AMP + Diphosphate + L-Seryl-tRNA(Sec) (R08218, EC 6.1.1.11). Catalysed by seryl-tRNA synthetase: CT694_00085.
  L-Seryl-tRNA(Sec) => L-Selenocysteinyl-tRNA(Sec). L-Seryl-tRNA(Sec) + Selenophosphoric acid <=> L-Selenocysteinyl-tRNA(Sec) + Orthophosphate (R08219, EC 2.9.1.1). Catalysed by L-seryl-tRNA(Ser) seleniumtransferase: CT694_25925.

[Other genes on the map]
  CT694_00045: tRNA-Ala [K14218]
  CT694_00165: tRNA-Ala [K14218]
  CT694_00500: tRNA-Ala [K14218]
  CT694_00945: tRNA-Ala [K14218]
  CT694_04080: tRNA-Ala [K14218]
  CT694_26135: tRNA-Ala [K14218]
  CT694_00490: tRNA-Arg [K14219]
  CT694_01465: tRNA-Arg [K14219]
  CT694_04070: tRNA-Arg [K14219]
  CT694_24010: tRNA-Arg [K14219]
  CT694_26145: tRNA-Arg [K14219]
  CT694_27670: tRNA-Arg [K14219]
  CT694_00905: tRNA-Asn [K14220]
  CT694_01420: tRNA-Asn [K14220]
  CT694_03075: tRNA-Asn [K14220]
  CT694_04125: tRNA-Asn [K14220]
  CT694_26080: tRNA-Asn [K14220]
  CT694_01445: tRNA-Asp [K14221]
  CT694_01500: tRNA-Asp [K14221]
  CT694_03100: tRNA-Asp [K14221]
  CT694_04100: tRNA-Asp [K14221]
  CT694_26110: tRNA-Asp [K14221]
  CT694_29345: tRNA-Asp [K14221]
  CT694_03140: tRNA-Cys [K14222]
  CT694_00930: tRNA-Gln [K14223]
  CT694_01450: tRNA-Gln [K14223]
  CT694_03130: tRNA-Gln [K14223]
  CT694_04045: tRNA-Gln [K14223]
  CT694_00360: tRNA-Glu [K14224]
  CT694_00915: tRNA-Glu [K14224]
  CT694_01430: tRNA-Glu [K14224]
  CT694_03085: tRNA-Glu [K14224]
  CT694_04130: tRNA-Glu [K14224]
  CT694_26070: tRNA-Glu [K14224]
  CT694_29350: tRNA-Glu [K14224]
  CT694_00480: tRNA-Gly [K14225]
  CT694_00940: tRNA-Gly [K14225]
  CT694_01475: tRNA-Gly [K14225]
  CT694_03135: tRNA-Gly [K14225]
  CT694_03175: tRNA-Gly [K14225]
  CT694_04060: tRNA-Gly [K14225]
  CT694_24015: tRNA-Gly [K14225]
  CT694_26090: tRNA-Gly [K14225]
  CT694_26155: tRNA-Gly [K14225]
  CT694_03125: tRNA-His [K14226]
  CT694_26165: tRNA-His [K14226]
  CT694_00040: tRNA-Ile [K14227]
  CT694_00160: tRNA-Ile [K14227]
  CT694_04120: tRNA-Ile [K14227]
  CT694_26085: tRNA-Ile [K14227]
  CT694_00475: tRNA-Leu [K14228]
  CT694_00485: tRNA-Leu [K14228]
  CT694_01460: tRNA-Leu [K14228]
  CT694_03145: tRNA-Leu [K14228]
  CT694_04055: tRNA-Leu [K14228]
  CT694_04065: tRNA-Leu [K14228]
  CT694_26150: tRNA-Leu [K14228]
  CT694_26160: tRNA-Leu [K14228]
  CT694_00470: tRNA-Lys [K14229]
  CT694_00935: tRNA-Lys [K14229]
  CT694_01455: tRNA-Lys [K14229]
  CT694_04050: tRNA-Lys [K14229]
  CT694_26095: tRNA-Lys [K14229]
  CT694_29355: tRNA-Lys [K14229]
  CT694_00355: tRNA-Met [K14230]
  CT694_01440: tRNA-Met [K14230]
  CT694_01495: tRNA-Met [K14230]
  CT694_02525: tRNA-Met [K14230]
  CT694_03095: tRNA-Met [K14230]
  CT694_04095: tRNA-Met [K14230]
  CT694_18710: tRNA-Met [K14230]
  CT694_23000: tRNA-Met [K14230]
  CT694_26115: tRNA-Met [K14230]
  CT694_26125: tRNA-Met [K14230]
  CT694_26130: tRNA-Met [K14230]
  CT694_31110: tRNA-Met [K14230]
  CT694_03105: tRNA-Phe [K14231]
  CT694_04105: tRNA-Phe [K14231]
  CT694_26105: tRNA-Phe [K14231]
  CT694_29340: tRNA-Phe [K14231]
  CT694_00495: tRNA-Pro [K14232]
  CT694_01470: tRNA-Pro [K14232]
  CT694_04075: tRNA-Pro [K14232]
  CT694_26140: tRNA-Pro [K14232]
  CT694_00090: tRNA-Ser [K14233]
  CT694_01425: tRNA-Ser [K14233]
  CT694_03080: tRNA-Ser [K14233]
  CT694_04085: tRNA-Ser [K14233]
  CT694_04090: tRNA-Ser [K14233]
  CT694_26075: tRNA-Ser [K14233]
  CT694_26120: tRNA-Ser [K14233]
  CT694_00465: tRNA-Thr [K14234]
  CT694_00910: tRNA-Thr [K14234]
  CT694_03110: tRNA-Thr [K14234]
  CT694_04110: tRNA-Thr [K14234]
  CT694_26100: tRNA-Thr [K14234]
  CT694_26170: tRNA-Thr [K14234]
  CT694_03120: tRNA-Trp [K14235]
  CT694_04115: tRNA-Trp [K14235]
  CT694_00925: tRNA-Tyr [K14236]
  CT694_03115: tRNA-Tyr [K14236]
  CT694_04040: tRNA-Tyr [K14236]
  CT694_00460: tRNA-Val [K14237]
  CT694_00920: tRNA-Val [K14237]
  CT694_01435: tRNA-Val [K14237]
  CT694_03090: tRNA-Val [K14237]
  CT694_04035: tRNA-Val [K14237]
  CT694_06860: tRNA-Val [K14237]
  CT694_26175: tRNA-Val [K14237]
